NAD biosynthesis in Obesumbacterium proteus DSM 2777

Genome GCF_001586165.1 (Gammaproteobacteria); 9 of 9 orthologous groups present.

- NadB, Aspartate oxidase (COG0029; EC 1.4.3.16): DSM2777_RS20580 (WP_174521860.1, 533 aa)
- NadA, Quinolinate synthase (COG0379; EC 2.5.1.72): DSM2777_RS12245 (WP_061554084.1, 355 aa)
- NadC, Nicotinate-nucleotide pyrophosphorylase (COG0157; EC 2.4.2.19): DSM2777_RS06020 (WP_061553426.1, 282 aa)
- PncB, Nicotinate phosphoribosyltransferase (COG1488; EC 6.3.4.21): DSM2777_RS13675 (WP_046457959.1, 401 aa)
- NadD, Nicotinate mononucleotide adenylyltransferase (COG1057; EC 2.7.7.18): DSM2777_RS11645 (WP_061554040.1, 223 aa)
- NadE, NAD+ synthase (COG0171; EC 6.3.1.5): DSM2777_RS07975 (WP_061553620.1, 540 aa)
- NadR, Nicotinamide mononucleotide adenylyltransferase (COG1056; EC 2.7.7.1): DSM2777_RS06660 (WP_046459232.1, 413 aa)
- PncC, Nicotinamide mononucleotide deamidase (COG1546; EC 3.5.1.42): DSM2777_RS21420 (WP_046458359.1, 162 aa)
- NadR3, Ribosylnicotinamide kinase (COG3172; EC 2.7.1.22): DSM2777_RS06660 (WP_046459232.1, 413 aa)
